Organism: Aquitalea magnusonii H3, genome GCF_002217795.2 (Betaproteobacteria); 3 of 6 orthologous groups of one pathway present.

- PpsA, Phosphoenolpyruvate synthase/pyruvate phosphate dikinase (COG0574; EC 2.7.9.1;EC 2.7.9.2): DLM_RS15880 (WP_089085531.1, 795 aa)
- Fbp, Fructose-1,6-bisphosphatase (COG0158; EC 3.1.3.11): DLM_RS10225 (WP_089083175.1, 334 aa)
- SuhB, Archaeal fructose-1,6-bisphosphatase (COG0483; EC 3.1.3.11): DLM_RS16520 (WP_089085830.1, 263 aa), DLM_RS19740 (WP_231960288.1, 261 aa)
Not found in this genome: PckA (COG1866), PckG (COG1274), FbpC (COG3855)

Pathway or system: Gluconeogenesis.
